Aromatic Compound degradation in Pantoea stewartii
Subsystem of Pantoea.stewartii_3_model (LanCong07/maize), a genome-scale metabolic model of Pantoea stewartii. It holds 5 reactions.
The model file names no subsystems; reactions are grouped by the subsystem or pathway that their identifiers have in BiGG, VMH, KEGG or MetaCyc, so a group may be only a fragment of its pathway.

1. Benzylsuccinate synthase (BZSS), EC 4.1.99.11
   Fumarate + Toluene ⇌ Benzylsuccinate  (cytosol)
   Rhea 10416, 10417; KEGG R05598; MetaNetX MNXR96369

2. Benzylsuccinate CoA-transferase (BZSCT), EC 2.8.3.15
   Benzylsuccinate + Succinyl-CoA ⇌ Benzylsuccinyl-CoA + Succinate  (cytosol)
   Rhea 16469, 16470; KEGG R05588; MetaNetX MNXR96368

3. Benzylsuccinyl-CoA dehydrogenase (BZSCD)
   Benzylsuccinyl-CoA + FAD ⇌ FADH2 + E-Phenylitaconyl-CoA  (cytosol)
   Rhea 20876, 20877; MetaNetX MNXR96367

4. Phenylitaconyl-CoA hydratase (PICH), EC 4.2.1.-
   H2O + E-Phenylitaconyl-CoA ⇌ (Hydroxymethylphenyl)succinyl-CoA  (cytosol)
   KEGG R05599; MetaNetX MNXR102822

5. 2-[hydroxy(phenyl)methyl]-succinyl-CoA dehydrogenase (HMPSCD)
   (Hydroxymethylphenyl)succinyl-CoA + NAD+ ⇌ H+ + NADH + O-Succinylbenzoyl-CoA  (cytosol)
   MetaNetX MNXR100668